L-isoleucine biosynthesis in Altererythrobacter lutimaris

Class: Amino-acid biosynthesis. Proteins placed by automatic annotation (unreviewed entries).

Sub-pathway: L-isoleucine from 2-oxobutanoate
Step 1 of 4: acetolactate synthase (EC 2.2.1.6). Genes: ilvB (HUO12_02180, A0A850H3G3), ilvN (HUO12_02175, A0A850H9Y1)
  2 pyruvate + H(+) = (2S)-2-acetolactate + CO2 [RHEA:25249]
Step 2 of 4: ketol-acid reductoisomerase (NADP(+)) (EC 1.1.1.86); ketol-acid reductoisomerase [NAD(P)(+)] (EC 1.1.1.383). Genes: ilvC (HUO12_02165, A0A850H3F3)
  (2R)-2,3-dihydroxy-3-methylbutanoate + NADP(+) = (2S)-2-acetolactate + NADPH + H(+) [RHEA:22068]
  (2R,3R)-2,3-dihydroxy-3-methylpentanoate + NADP(+) = (S)-2-ethyl-2-hydroxy-3-oxobutanoate + NADPH + H(+) [RHEA:13493]
Step 3 of 4: dihydroxy-acid dehydratase (EC 4.2.1.9). Genes: ilvD (HUO12_03290, A0A850HAI8)
  (2R,3R)-2,3-dihydroxy-3-methylpentanoate = (S)-3-methyl-2-oxopentanoate + H2O [RHEA:27694]
  (2R)-2,3-dihydroxy-3-methylbutanoate = 3-methyl-2-oxobutanoate + H2O [RHEA:24809]
Step 4 of 4: branched-chain-amino-acid transaminase (EC 2.6.1.42). Genes: HUO12_04745 (A0A850H4T0)
  L-isoleucine + 2-oxoglutarate = (S)-3-methyl-2-oxopentanoate + L-glutamate [RHEA:24801]
  L-valine + 2-oxoglutarate = 3-methyl-2-oxobutanoate + L-glutamate [RHEA:24813]
  L-leucine + 2-oxoglutarate = 4-methyl-2-oxopentanoate + L-glutamate [RHEA:18321]
